Organism: Homo sapiens

Components:
- USP46 (Ubiquitin carboxyl-terminal hydrolase 46, UniProt P62068)
- DMWD (Dystrophia myotonica WD repeat-containing protein, UniProt Q09019)
- WDR48 (WD repeat-containing protein 48, UniProt Q8TAF3)
- WDR20 (WD repeat-containing protein 20, UniProt Q8TBZ3)

hu.MAP: huMAP3_10588.1
Evidence: machine learning method evidence used in automatic assertion (ECO:0008004)

Complex: Predicted complex DMWD-USP46-WDR20-WDR48
Complex Portal accession: CPX-13158